One subsystem of AGORA2 Helicobacter trogontum 50960 7, a genome-scale metabolic model of Helicobacter trogontum 50960 7, version 2.01: 10 reactions and 10 genes.
Reactions are grouped by the subsystem they have in other AGORA2 strains.

1. 3-deoxy-D-arabino-heptulosonate 7-phosphate synthetase, EC 4.1.2.15
   D-Erythrose 4-phosphate + H2O + Phosphoenolpyruvate → 2-Dehydro-3-deoxy-D-arabino-heptonate 7-phosphate + phosphate  (cytoplasm)
   Genes: unknown genes and C6H30_RS05190

2. 3-dehydroquinate synthase, EC 4.2.3.4
   2-Dehydro-3-deoxy-D-arabino-heptonate 7-phosphate → 3-Dehydroquinate + phosphate  (cytoplasm)
   Genes: C6H30_RS03515

3. 3-dehydroquinate dehydratase, irreversible, EC 4.2.1.10
   3-Dehydroquinate → 3-Dehydroshikimate + H2O  (cytoplasm)
   Genes: C6H30_RS08945

4. shikimate dehydrogenase, EC 1.1.1.25
   3-Dehydroshikimate + H+ + NADPH ⇌ NADP+ + Shikimate  (cytoplasm)
   Genes: C6H30_RS01270

5. shikimate kinase, EC 2.7.1.71
   ATP + Shikimate → ADP + H+ + Shikimate 5-phosphate  (cytoplasm)
   Genes: C6H30_RS09675

6. 3-phosphoshikimate 1-carboxyvinyltransferase, EC 2.5.1.19
   Phosphoenolpyruvate + Shikimate 5-phosphate ⇌ 5-O-(1-Carboxyvinyl)-3-phosphoshikimate + phosphate  (cytoplasm)
   Genes: C6H30_RS04195

7. chorismate synthase, EC 4.2.3.5
   5-O-(1-Carboxyvinyl)-3-phosphoshikimate → chorismate + phosphate  (cytoplasm)
   Genes: C6H30_RS00455

8. L-arogenate:2-oxoglutarate aminotransferase, EC 2.6.1.57
   L-Arogenate + Oxaloacetate ⇌ L-aspartate + Prephenate  (cytoplasm)
   Genes: C6H30_RS06940

9. prephenate dehydratase, EC 4.2.1.51
   H+ + Prephenate → CO2 + H2O + keto-phenylpyruvate  (cytoplasm)
   Genes: C6H30_RS09805

10. Phenylalanine Transaminase, EC 2.6.1.1, 2.6.1.42, 2.6.1.5, 2.6.1.57, 2.6.1.58, 2.6.1.9
   2-Oxoglutarate + L-phenylalanine ⇌ L-glutamate + keto-phenylpyruvate  (cytoplasm)
   Genes: (C6H30_RS06940 or C6H30_RS06610) and C6H30_RS06940

Subsystem: Phenylalanine metabolism